# RNA processing > RNA modification > mRNA methylation > N6-methyladenosine demethylation

Organism: Aegilops tauschii
Source: MapMan bin assignment (PLAZA 5.0)

RNA processing > RNA modification > mRNA methylation > N6-methyladenosine demethylation > demethylase (ALKBH9) (2):
- AET7Gv20212500
- AET2Gv21283400

RNA processing > RNA modification > mRNA methylation > N6-methyladenosine demethylation > demethylase (ALKBH10) (1):
AET1Gv20612000

Identifier: 16.5.8.3
Parent bin: RNA processing > RNA modification > mRNA methylation
Child terms with annotated genes: RNA processing > RNA modification > mRNA methylation > N6-methyladenosine demethylation > demethylase (ALKBH9) (2); RNA processing > RNA modification > mRNA methylation > N6-methyladenosine demethylation > demethylase (ALKBH10) (1)
